A KEGG organism pathway
Organism: Mycolicibacterium sp. HK-90 (Prokaryotes > Bacteria > Actinomycetota > Mycolicibacterium)
Projected from a reference pathway through KEGG orthologs, so not all of it need apply to this organism.

Reactions:
* Trinitrotoluene => 4-Hydroxylamino-2,6-dinitrotoluene. Trinitrotoluene + 2 NADPH + 2 H+ <=> 4-Hydroxylamino-2,6-dinitrotoluene + 2 NADP+ + H2O (R08014, EC 1.-.-.-). Catalysed by N-ethylmaleimide reductase: QU592_26090.
* 2,4-Diamino-6-nitrotoluene => 4-Acetamido-2-amino-6-nitrotoluene. 2,4-Diamino-6-nitrotoluene + Acetyl-CoA <=> 4-Acetamido-2-amino-6-nitrotoluene + CoA (R08036, EC 2.3.1.5). Catalysed by arylamine N-acetyltransferase: QU592_01410.
* Trinitrotoluene => 4-Hydroxylamino-2,6-dinitrotoluene. Trinitrotoluene + 2 NADH + 2 H+ <=> 4-Hydroxylamino-2,6-dinitrotoluene + 2 NAD+ + H2O (R08017, EC 1.-.-.-). Catalysed by N-ethylmaleimide reductase: QU592_26090.
* Trinitrotoluene => 2-Hydroxylamino-4,6-dinitrotoluene. Trinitrotoluene + 2 NADH + 2 H+ <=> 2-Hydroxylamino-4,6-dinitrotoluene + 2 NAD+ + H2O (R08042, EC 1.-.-.-). Catalysed by N-ethylmaleimide reductase: QU592_26090.

Name of this pathway: Nitrotoluene degradation - Mycolicibacterium sp. HK-90
KEGG pathway myh00633
Class: Metabolism > Xenobiotics biodegradation and metabolism
